Organism: Sphingobacterium wenxiniae. Proteins placed by automatic annotation (unreviewed entries).

Member: starch synthase (EC 2.4.1.21). Genes: glgA (SAMN05660206_10549, A0A1I6SRU4)
  [(1->4)-alpha-D-glucosyl](n) + ADP-alpha-D-glucose = [(1->4)-alpha-D-glucosyl](n+1) + ADP + H(+) [RHEA:18189]
Other members. Genes: glgB (SAMN05660206_10550, A0A1I6SRU5)

Pathway: glycogen biosynthesis (glycan biosynthesis) in Sphingobacterium wenxiniae.
